Organism: Helianthus annuus
Source: MapMan bin assignment (PLAZA 5.0)

Genes assigned to this bin (4):
HanXRQChr17g0540401 HanXRQChr14g0432821 HanXRQChr17g0540411 HanXRQChr06g0175121

MapMan bin: Chromatin organisation > DNA methylation > RNA-independent DNA methylation > regulatory cofactor (ORTH/VIM)
Identifier: 12.5.2.3
Parent bin: Chromatin organisation > DNA methylation > RNA-independent DNA methylation
